Tetrahydrofolate biosynthesis in Streptomyces regalis

Class: Cofactor biosynthesis. Proteins placed by automatic annotation (unreviewed entries).

Sub-pathway: 2-amino-4-hydroxy-6-hydroxymethyl-7,8-dihydropteridine diphosphate from 7,8-dihydroneopterin triphosphate
Step 3 of 4: dihydroneopterin aldolase (EC 4.1.2.25). Genes: ADL12_09885 (A0A0X3VEI2)
  7,8-dihydroneopterin = 6-hydroxymethyl-7,8-dihydropterin + glycolaldehyde [RHEA:10540]
Step 4 of 4: 2-amino-4-hydroxy-6-hydroxymethyldihydropteridine diphosphokinase (EC 2.7.6.3). Genes: ADL12_09880 (A0A0X3VCW9)
  6-hydroxymethyl-7,8-dihydropterin + ATP = (7,8-dihydropterin-6-yl)methyl diphosphate + AMP + H(+) [RHEA:11412]

Sub-pathway: 7,8-dihydrofolate from 2-amino-4-hydroxy-6-hydroxymethyl-7,8-dihydropteridine diphosphate and 4-aminobenzoate
Step 1 of 2: dihydropteroate synthase (EC 2.5.1.15). Genes: ADL12_09895 (A0A0X3VDH8)
  (7,8-dihydropterin-6-yl)methyl diphosphate + 4-aminobenzoate = 7,8-dihydropteroate + diphosphate [RHEA:19949]

Not placed at a step:
Other members. Genes: ADL12_16455 (A0A0X3V170)
